Organism: Streptomyces liliifuscus. Proteins placed by automatic annotation (unreviewed entries).

Sub-pathway: CDP-diacylglycerol from sn-glycerol 3-phosphate
Step 3 of 3: phosphatidate cytidylyltransferase (EC 2.7.7.41). Genes: JEQ17_14295 (A0A7T7I3W6)
  a 1,2-diacyl-sn-glycero-3-phosphate + CTP + H(+) = a CDP-1,2-diacyl-sn-glycerol + diphosphate [RHEA:16229]

Pathway: CDP-diacylglycerol biosynthesis (phospholipid metabolism) in Streptomyces liliifuscus.
